Pyruvate metabolism in unclassified Sutterellaceae (metagenomic species pangenome msp_1728)
Subsystem of Gut microbiome atlas model msp_1728, a genome-scale metabolic model of unclassified Sutterellaceae (metagenomic species pangenome msp_1728). It holds 7 reactions.
The model file names no subsystems; reactions are grouped by the subsystem or pathway that their identifiers have in BiGG, VMH, KEGG or MetaCyc, so a group may be only a fragment of its pathway.

1. (S)-Malate:NADP+ oxidoreductase(oxaloacetate-decarboxylating), EC 1.1.1.38, 1.1.1.39, 1.1.1.40, 4.1.1.3
   NAD + L-Malate ⇌ NADH + CO2 + Pyruvate  (cytosol)

2. ATP:pyruvate,water phosphotransferase, EC 2.7.9.2
   H2O + ATP + Pyruvate → Phosphate + AMP + Phosphoenolpyruvate + H+  (cytosol)

3. (S)-Malate:NADP+ oxidoreductase(oxaloacetate-decarboxylating), EC 1.1.1.38, 1.1.1.39, 1.1.1.40, 4.1.1.3
   NADP + L-Malate ⇌ NADPH + CO2 + Pyruvate  (cytosol)

4. (R)-Lactate:NAD+ oxidoreductase, EC 1.1.1.28
   NADH + Pyruvate + H+ → NAD + D-Lactate  (cytosol)

5. (R)-Lactate:ferricytochrome-c 2-oxidoreductase, EC 1.1.2.4, 1.1.2.5
   2 Cytochrome c3+ + D-Lactate → Pyruvate + 2 H+ + 2 Cytochrome c2+  (cytosol)

6. S-(2-Hydroxyacyl)glutathione hydrolase, EC 3.1.2.6
   H2O + (R)-S-Lactoylglutathione → GSH + H+ + D-Lactate  (cytosol)

7. (R)-S-Lactoylglutathione methylglyoxal-lyase (isomerizing), EC 4.4.1.5
   (R)-S-Lactoylglutathione → GSH + 2-Oxopropanal  (cytosol)